Organism: Lactococcus cremoris subsp. cremoris MG1363. Proteins placed by automatic annotation (unreviewed entries).

Other members. Genes: pgmA (llmg_0541, A2RIP9)

Pathway: GDP-alpha-D-mannose biosynthesis (nucleotide-sugar biosynthesis) in Lactococcus cremoris subsp. cremoris MG1363.
